Organism: Neisseria meningitidis MC58. Proteins placed by automatic annotation (unreviewed entries).

Sub-pathway: AMP from IMP
Step 2 of 2: adenylosuccinate lyase (EC 4.3.2.2). Genes: purB (NMB0284, Q9K183)
  (2S)-2-[5-amino-1-(5-phospho-beta-D-ribosyl)imidazole-4-carboxamido]succinate = 5-amino-1-(5-phospho-beta-D-ribosyl)imidazole-4-carboxamide + fumarate [RHEA:23920]
  N(6)-(1,2-dicarboxyethyl)-AMP = fumarate + AMP [RHEA:16853]

Pathway: AMP biosynthesis via de novo pathway (purine metabolism) in Neisseria meningitidis MC58.
